Amino acid metabolism > degradation > arginine > arginase
Physcomitrium patens, MapMan bin assignment (PLAZA 5.0)

Identifier: 4.2.1.1
Parent bin: Amino acid metabolism > degradation > arginine

Genes assigned to this bin (1):
- LOC112282873 (arginase 1, mitochondrial)
